Pathway: Folate transport and metabolism - Carya illinoinensis (pecan)
KEGG pathway cill04981
Organism: Carya illinoinensis (pecan) (Eukaryotes > Plants > Eudicots > Walnut family)
Genes are placed on KEGG's reference pathway by orthology. The organism may not use every step.
Class: Organismal Systems > Digestive system

Genes
- 122311126: 5-formyltetrahydrofolate cyclo-ligase, mitochondrial-like isoform X1 [K01934; EC 6.3.3.2]
- 122299656: 5-formyltetrahydrofolate cyclo-ligase-like protein COG0212 isoform X1 [K01934; EC 6.3.3.2]
- 122290424: 5-formyltetrahydrofolate cyclo-ligase, mitochondrial isoform X1 [K01934; EC 6.3.3.2]
- 122313820: ABC transporter
